Olleya sp. YS

Carbohydrate-active enzymes of this genome, by CAZy family (locus or protein name [GenBank protein]).
Taxonomy ID: 3028318
Lineage: cellular organisms; Bacteria; Pseudomonadati; FCB group; Bacteroidota/Chlorobiota group; Bacteroidota; Flavobacteriia; Flavobacteriales; Flavobacteriaceae; Olleya; unclassified Olleya
Glycoside Hydrolases (GH) in 19 proteins; GlycosylTransferases (GT) in 53 proteins; Carbohydrate Esterases (CE) in 3 proteins; Carbohydrate-Binding Modules (CBM) in 14 proteins

GH3 (2): Ollyesu_10730 (BglX) [WGD34250.1]; Ollyesu_11895 [WGD34476.1]
GH13 (3): Ollyesu_03515 [WGD35479.1]; Ollyesu_03500 [WGD35476.1]; Ollyesu_03505 [WGD35477.1]
GH16 (1): Ollyesu_10735 [WGD34251.1]
GH23 (1): Ollyesu_00765 [WGD34961.1]
GH23+CBM50+CBM50 (1): Ollyesu_05075 [WGD35786.1]
GH31 (2): Ollyesu_03510 [WGD35478.1]; Ollyesu_11250 [WGD34352.1]
GH65 (1): Ollyesu_03520 [WGD35480.1]
GH73+CBM50 (1): Ollyesu_02755 [WGD35336.1]
GH92 (1): Ollyesu_03450 [WGD35467.1]
GH113 (1): Ollyesu_07120 [WGD33548.1]
GH171 (1): Ollyesu_01630 [WGD35126.1]
GT2 (26): Ollyesu_03630 [WGD35501.1]; Ollyesu_01685 [WGD35137.1]; Ollyesu_09530 [WGD34020.1]; Ollyesu_00360 [WGD34881.1]; Ollyesu_00355 [WGD34880.1]; Ollyesu_00280 [WGD34865.1]; Ollyesu_00815 [WGD34971.1]; Ollyesu_09750 [WGD34064.1]; Ollyesu_00290 [WGD34867.1]; Ollyesu_13490 [WGD34790.1]; Ollyesu_09245 [WGD33964.1]; Ollyesu_09280 [WGD33971.1]; Ollyesu_00370 [WGD34883.1]; Ollyesu_04985 [WGD35769.1]; Ollyesu_03845 [WGD35543.1]; Ollyesu_04925 [WGD35757.1]; Ollyesu_08035 [WGD33726.1]; Ollyesu_10545 [WGD34214.1]; Ollyesu_00345 [WGD34878.1]; Ollyesu_09275 [WGD33970.1]; Ollyesu_09265 [WGD33968.1]; Ollyesu_00260 [WGD34861.1]; Ollyesu_01690 [WGD35138.1]; Ollyesu_07105 [WGD33545.1]; Ollyesu_07100 [WGD33544.1]; Ollyesu_07175 [WGD33558.1]
GT4 (6): Ollyesu_00300 [WGD34869.1]; Ollyesu_11900 (BshA) [WGD34477.1]; Ollyesu_00270 [WGD34863.1]; Ollyesu_09260 [WGD33967.1]; Ollyesu_00275 [WGD34864.1]; Ollyesu_00250 [WGD34859.1]
GT5 (2): Ollyesu_06155 (fragment) [WGD35995.1]; Ollyesu_11235 [WGD34349.1]
GT9 (2): Ollyesu_04890 [WGD35750.1]; Ollyesu_09290 [WGD33973.1]
GT11 (1): Ollyesu_00375 [WGD34884.1]
GT19 (1): Ollyesu_07340 (LpxB) [WGD33590.1]
GT28 (1): Ollyesu_02665 (MurG) [WGD35320.1]
GT30 (1): Ollyesu_03015 [WGD35386.1]
GT51 (2): Ollyesu_04710 [WGD35714.1]; Ollyesu_05825 (PbpC) [WGD35930.1]
GT119 (2): Ollyesu_07530 (RodA) [WGD33628.1]; Ollyesu_02670 [WGD36133.1]
GTnc (9): Ollyesu_11615 [WGD34424.1]; Ollyesu_01700 [WGD35140.1]; Ollyesu_00390 [WGD34887.1]; Ollyesu_00385 [WGD34886.1]; Ollyesu_07985 [WGD33716.1]; Ollyesu_00610 [WGD34930.1]; Ollyesu_00350 [WGD34879.1]; Ollyesu_00285 [WGD34866.1]; Ollyesu_03800 [WGD35534.1]
CE4 (1): Ollyesu_03435 [WGD35464.1]
CE11 (1): Ollyesu_12450 [WGD34586.1]
CE14 (1): Ollyesu_00510 (Bshb1) [WGD34910.1]
CBM48+GH13 (1): Ollyesu_11245 (GlgB) [WGD34351.1]
CBM50 (2): Ollyesu_12860 [WGD34667.1]; Ollyesu_05975 (LysM) [WGD35959.1]
CBM50+CBM50 (2): Ollyesu_11300 [WGD34362.1]; Ollyesu_11295 [WGD34361.1]
CBM50+CBM50+CBM50 (1): Ollyesu_09670 [WGD34048.1]
CBM96 (1): Ollyesu_05010 [WGD35774.1]
CBM98+CBM48+GH13 (1): Ollyesu_03555 [WGD35487.1]
CBM102+CBM102 (1): Ollyesu_10745 [WGD34253.1]
CBM102+GH16 (1): Ollyesu_13370 [WGD34766.1]
CBM103+GH16 (1): Ollyesu_10725 [WGD34249.1]